# Tryptophan metabolism - Aliivibrio salmonicida
KEGG pathway vsa00380
Organism: Aliivibrio salmonicida (Prokaryotes > Bacteria > other Gammaproteobacteria > Aliivibrio)
Genes are placed on KEGG's reference pathway by orthology. The organism may not use every step.
Class: Metabolism > Amino acid metabolism

## Reactions
- 3-Hydroxyanthranilate => Cinnavalininate. 2 3-Hydroxyanthranilate + 4 Oxygen <=> Cinnavalininate + 2 Superoxide + 2 Hydrogen peroxide + 2 H+ (R02670, EC 1.11.1.6). Catalysed by catalase: catA (VSAL_II0215).
- (Indol-3-yl)acetamide => Indole-3-acetate. (Indol-3-yl)acetamide + H2O <=> Indole-3-acetate + Ammonia (R03096, EC 3.5.1.4). Catalysed by amidase: VSAL_I1685.
- 2-Oxoadipate => Glutaryl-CoA. 2-Oxoadipate + CoA + NAD+ <=> Glutaryl-CoA + CO2 + NADH + H+ (R01933, EC 1.2.1.-). Catalysed by dihydrolipoyl dehydrogenase: lpdA (VSAL_I2623), VSAL_I2712; 2-oxoglutarate dehydrogenase E2 component (dihydrolipoamide succinyltransferase): sucB (VSAL_I0847).
- Crotonoyl-CoA => (S)-3-Hydroxybutanoyl-CoA. (S)-3-Hydroxybutanoyl-CoA <=> Crotonoyl-CoA + H2O (R03026, EC 4.2.1.17). Catalysed by 3-hydroxyacyl-CoA dehydrogenase / enoyl-CoA hydratase / 3-hydroxybutyryl-CoA epimerase: fadJ (VSAL_I2267); 3-hydroxyacyl-CoA dehydrogenase / enoyl-CoA hydratase / 3-hydroxybutyryl-CoA epimerase / enoyl-CoA isomerase: fadB (VSAL_I2974).
- (S)-3-Hydroxybutanoyl-CoA => Acetoacetyl-CoA. (S)-3-Hydroxybutanoyl-CoA + NAD+ <=> Acetoacetyl-CoA + NADH + H+ (R01975, EC 1.1.1.35). Catalysed by 3-hydroxyacyl-CoA dehydrogenase / enoyl-CoA hydratase / 3-hydroxybutyryl-CoA epimerase: fadJ; 3-hydroxyacyl-CoA dehydrogenase / enoyl-CoA hydratase / 3-hydroxybutyryl-CoA epimerase / enoyl-CoA isomerase: fadB.
